A KEGG organism pathway
Organism: Streptomyces griseochromogenes (Prokaryotes > Bacteria > Actinomycetota > Streptomyces)
The steps and any description are KEGG's general ones. This genome's genes are matched to them by orthology.

[Reaction sequence 1 (genes listed for only part of it)]
1) Sulfur-carrier protein => Adenylyl-[sulfur-carrier protein]. Reaction R07459. No gene is listed for this step.
2) Adenylyl-[sulfur-carrier protein] => Thiocarboxy-[sulfur-carrier protein]. Reaction R07461. No gene is listed for this step.
3) New starting compound: Glycine => Iminoglycine. Glycine + Oxygen <=> Iminoglycine + Hydrogen peroxide (R07463, EC 1.4.3.19). Catalysed by glycine oxidase: AVL59_37550.
4) 1-Deoxy-D-xylulose 5-phosphate + Iminoglycine + Thiocarboxy-[sulfur-carrier protein] => 2-[(2R,5Z)-2-Carboxy-4-methylthiazol-5(2H)-ylidene]ethyl phosphate. 1-Deoxy-D-xylulose 5-phosphate + Iminoglycine + Thiocarboxy-[sulfur-carrier protein] <=> 2-[(2R,5Z)-2-Carboxy-4-methylthiazol-5(2H)-ylidene]ethyl phosphate + Sulfur-carrier protein + 2 H2O (R10247, EC 2.8.1.10). Catalysed by thiazole synthase: AVL59_37560.
5) 2-[(2R,5Z)-2-Carboxy-4-methylthiazol-5(2H)-ylidene]ethyl phosphate => 2-(2-Carboxy-4-methylthiazol-5-yl)ethyl phosphate. Reaction R09977. No gene is listed for this step.
6) New starting compound: Aminoimidazole ribotide => 4-Amino-2-methyl-5-(phosphooxymethyl)pyrimidine. Aminoimidazole ribotide + S-Adenosyl-L-methionine <=> 4-Amino-2-methyl-5-(phosphooxymethyl)pyrimidine + 5'-Deoxyadenosine + L-Methionine + Formate + CO (R03472, EC 4.1.99.17). Catalysed by phosphomethylpyrimidine synthase: AVL59_46995.
7) 4-Amino-2-methyl-5-(phosphooxymethyl)pyrimidine => 4-Amino-5-hydroxymethyl-2-methylpyrimidine diphosphate. ATP + 4-Amino-2-methyl-5-(phosphooxymethyl)pyrimidine <=> ADP + 4-Amino-5-hydroxymethyl-2-methylpyrimidine diphosphate (R04509, EC 2.7.4.7). Catalysed by hydroxymethylpyrimidine/phosphomethylpyrimidine kinase: AVL59_08930.
8) 4-Amino-5-hydroxymethyl-2-methylpyrimidine diphosphate + 2-(2-Carboxy-4-methylthiazol-5-yl)ethyl phosphate => Thiamin monophosphate. 4-Amino-5-hydroxymethyl-2-methylpyrimidine diphosphate + 2-(2-Carboxy-4-methylthiazol-5-yl)ethyl phosphate <=> Thiamin monophosphate + Diphosphate + CO2 (R10712, EC 2.5.1.3). Catalysed by thiamine-phosphate pyrophosphorylase: AVL59_37530.
9) Thiamin monophosphate => Thiamin diphosphate. ATP + Thiamin monophosphate <=> ADP + Thiamin diphosphate (R00617, EC 2.7.4.16). Catalysed by thiamine-monophosphate kinase: AVL59_08925.

[Reaction sequence 2 (genes listed for only part of it)]
1) 5-(2-Hydroxyethyl)-4-methylthiazole => 4-Methyl-5-(2-phosphooxyethyl)thiazole. Reaction R04448. No gene is listed for this step.
2) New starting compound: 4-Amino-5-hydroxymethyl-2-methylpyrimidine => 4-Amino-2-methyl-5-(phosphooxymethyl)pyrimidine. ATP + 4-Amino-5-hydroxymethyl-2-methylpyrimidine <=> ADP + 4-Amino-2-methyl-5-(phosphooxymethyl)pyrimidine (R03471, EC 2.7.1.49). Catalysed by hydroxymethylpyrimidine/phosphomethylpyrimidine kinase: AVL59_08930.
3) 4-Amino-2-methyl-5-(phosphooxymethyl)pyrimidine => 4-Amino-5-hydroxymethyl-2-methylpyrimidine diphosphate. Reaction R04509 (AVL59_08930), as in step 7 of reaction sequence 1.
4) 4-Amino-5-hydroxymethyl-2-methylpyrimidine diphosphate + 4-Methyl-5-(2-phosphooxyethyl)thiazole => Thiamin monophosphate. 4-Amino-5-hydroxymethyl-2-methylpyrimidine diphosphate + 4-Methyl-5-(2-phosphooxyethyl)thiazole <=> Diphosphate + Thiamin monophosphate (R03223, EC 2.5.1.3). Catalysed by thiamine-phosphate pyrophosphorylase: AVL59_37530.

[Further reactions]
Thiamin monophosphate => Thiamine. Thiamin monophosphate + H2O <=> Thiamine + Orthophosphate (R02135, EC 3.1.3.100). Catalysed by ribosome biogenesis GTPase / thiamine phosphate phosphatase: AVL59_06810, AVL59_12605.
Thiamin diphosphate => Thiamin monophosphate. Thiamin diphosphate + H2O <=> Thiamin monophosphate + Orthophosphate (R00615, EC 3.6.1.15, 3.6.1.-). Catalysed by nucleoside-triphosphatase: AVL59_21280; ribosome biogenesis GTPase / thiamine phosphate phosphatase: AVL59_06810, AVL59_12605.
Thiamin diphosphate => Thiamin triphosphate. Thiamin diphosphate + ADP <=> Thiamin triphosphate + AMP (R11319, EC 2.7.4.3). Catalysed by adenylate kinase: AVL59_04315.
D-Glyceraldehyde 3-phosphate + Pyruvate => 1-Deoxy-D-xylulose 5-phosphate. Pyruvate + D-Glyceraldehyde 3-phosphate <=> 1-Deoxy-D-xylulose 5-phosphate + CO2 (R05636, EC 2.2.1.7). Catalysed by 1-deoxy-D-xylulose-5-phosphate synthase: AVL59_11645, AVL59_12545, AVL59_15170.
[Enzyme]-cysteine + L-Cysteine => [Enzyme]-S-sulfanylcysteine. [Enzyme]-cysteine + L-Cysteine <=> [Enzyme]-S-sulfanylcysteine + L-Alanine (R07460, EC 2.8.1.7). Catalysed by cysteine desulfurase: AVL59_08450, AVL59_37790.

[Compounds on the reference map, across all species]
NAD+; Pyridoxal phosphate; Pyruvate; Glycine; Thiamin diphosphate; L-Tyrosine; L-Cysteine; D-Glyceraldehyde 3-phosphate; Thiamine; Thiamin monophosphate; 4-Amino-5-hydroxymethyl-2-methylpyrimidine; Thiamine acetic acid; Thiamin triphosphate; Aminoimidazole ribotide; 5-(2-Hydroxyethyl)-4-methylthiazole; 4-Methyl-5-(2-phosphooxyethyl)thiazole; 4-Amino-2-methyl-5-(phosphooxymethyl)pyrimidine; 4-Amino-5-hydroxymethyl-2-methylpyrimidine diphosphate; Thiamine aldehyde; 1-Deoxy-D-xylulose 5-phosphate; Iminoglycine; Sulfur-carrier protein; [Enzyme]-cysteine; [Enzyme]-S-sulfanylcysteine; Adenylyl-[sulfur-carrier protein]; Thiocarboxy-[sulfur-carrier protein]; N-Formyl-4-amino-5-aminomethyl-2-methylpyrimidine; 2-[(2R,5Z)-2-Carboxy-4-methylthiazol-5(2H)-ylidene]ethyl phosphate; 2-(2-Carboxy-4-methylthiazol-5-yl)ethyl phosphate; 4-Amino-5-aminomethyl-2-methylpyrimidine; ADP-5-ethyl-4-methylthiazole-2-carboxylate

This pathway is Thiamine metabolism - Streptomyces griseochromogenes.
KEGG pathway sgs00730
Class: Metabolism > Metabolism of cofactors and vitamins

[Related pathways]
Glycolysis / Gluconeogenesis; Purine metabolism; Glycine, serine and threonine metabolism; Cysteine and methionine metabolism; Phenylalanine, tyrosine and tryptophan biosynthesis; Vitamin B6 metabolism
